One subsystem of Naumovozyma_castellii (Yeast-Species-GEMs, models), a genome-scale metabolic model of Naumovozyma castellii: 31 reactions and 8 genes.

- acetyl-CoA + ATP + bicarbonate => ADP + H+ + malonyl-CoA + phosphate in the mitochondrion. acetyl-Coa carboxylase (EC 6.3.4.14, 6.4.1.2), encoded by NCAS0D04380 [G0VEM8_NAUCC].
- acetyl-CoA + ATP + bicarbonate => ADP + H+ + malonyl-CoA + phosphate in the cytoplasm. acetyl-CoA carboxylase, reaction (EC 6.3.4.14), encoded by G0V900_NAUCC and NCAS0D04380 [G0VEM8_NAUCC].
- acetyl-CoA + 21 H+ + 7 malonyl-CoA + 14 NADPH => 7 carbon dioxide + 7 coenzyme A + 7 H2O + 14 NADP(+) + palmitoyl-CoA in the cytoplasm. fatty-acyl-CoA synthase (n-C16:0CoA) (EC 2.3.1.86), encoded by G0VKV9_NAUCC and G0VHX9_NAUCC.
- acetyl-CoA + 24 H+ + 8 malonyl-CoA + 16 NADPH => 8 carbon dioxide + 8 coenzyme A + 8 H2O + 16 NADP(+) + stearoyl-CoA in the cytoplasm. fatty-acyl-CoA synthase (n-C18:0CoA) (EC 2.3.1.86), encoded by G0VKV9_NAUCC and G0VHX9_NAUCC.
- ATP + coenzyme A + decanoate <=> AMP + decanoyl-CoA + diphosphate in the peroxisome. fatty-acid--CoA ligase (decanoate) (EC 6.2.1.3), encoded by G0VFK7_NAUCC.
- ATP + coenzyme A + laurate <=> AMP + diphosphate + lauroyl-CoA in the peroxisome. fatty-acid--CoA ligase (dodecanoate) (EC 6.2.1.3), encoded by G0VFK7_NAUCC.
- ATP + coenzyme A + palmitate <=> AMP + diphosphate + palmitoyl-CoA in the peroxisome. fatty-acid--CoA ligase (hexadecanoate) (EC 6.2.1.3), encoded by G0VFK7_NAUCC.
- ATP + coenzyme A + octanoate <=> AMP + diphosphate + octanoyl-CoA in the peroxisome. fatty-acid--CoA ligase (octanoate) (EC 6.2.1.3), encoded by G0VFK7_NAUCC.
- ATP + coenzyme A + myristate <=> AMP + diphosphate + myristoyl-CoA in the peroxisome. fatty-acid--CoA ligase (tetradecanoate) (EC 6.2.1.3), encoded by G0VFK7_NAUCC.
- H+ + NADPH + acetoacetyl-ACP => NADP(+) + 3-hydroxybutanoyl-ACP in the mitochondrion. 3-oxoacyl-ACP reductase (3-hydroxybutanoyl-ACP) (EC 1.1.1.100), encoded by G0VJC7_NAUCC.
- H+ + NADPH + 3-oxo-hexanoyl-ACP => NADP(+) + 3-hydroxyhexanoyl-ACP in the mitochondrion. 3-oxoacyl-ACP reductase (3-hydroxyhexanoyl-ACP) (EC 1.1.1.100), encoded by G0VJC7_NAUCC.
- H+ + NADPH + 3-oxo-octanoyl-ACP => NADP(+) + 3-hydroxyoctanoyl-ACP in the mitochondrion. 3-oxoacyl-ACP reductase (3-hydroxyoctanoyl-ACP) (EC 1.1.1.100), encoded by G0VJC7_NAUCC.
- coenzyme A + ATP + laurate <=> lauroyl-CoA + AMP + diphosphate in the endoplasmic reticulum membrane. fatty-acid--CoA ligase (dodecanoate), ER membrane (EC 6.2.1.3), encoded by Naumovozyma_castellii@Seq_2003 or G0VC53_NAUCC.
- coenzyme A + ATP + myristate <=> myristoyl-CoA + AMP + diphosphate in the endoplasmic reticulum membrane. fatty-acid--CoA ligase (tetradecanoate), ER membrane (EC 6.2.1.3), encoded by Naumovozyma_castellii@Seq_2003 or G0VC53_NAUCC.
- coenzyme A + ATP + palmitate <=> palmitoyl-CoA + AMP + diphosphate in the endoplasmic reticulum membrane. fatty-acid--CoA ligase (hexadecanoate), ER membrane (EC 6.2.1.3), encoded by Naumovozyma_castellii@Seq_2003 or G0VC53_NAUCC.
- coenzyme A + ATP + palmitoleate <=> palmitoleoyl-CoA(4-) + AMP + diphosphate in the endoplasmic reticulum membrane. fatty-acid--CoA ligase (hexadecenoate), ER membrane (EC 6.2.1.3), encoded by Naumovozyma_castellii@Seq_2003 or G0VC53_NAUCC.
- coenzyme A + ATP + stearate <=> stearoyl-CoA + AMP + diphosphate in the endoplasmic reticulum membrane. fatty-acid--CoA ligase (octadecanoate), ER membrane (EC 6.2.1.3), encoded by Naumovozyma_castellii@Seq_2003 or G0VC53_NAUCC.
- coenzyme A + ATP + oleate <=> oleoyl-CoA + AMP + diphosphate in the endoplasmic reticulum membrane. fatty-acid--CoA ligase (octadecenoate), ER membrane (EC 6.2.1.3), encoded by Naumovozyma_castellii@Seq_2003 or G0VC53_NAUCC.
- coenzyme A + ATP + laurate <=> diphosphate + AMP + lauroyl-CoA in the lipid particle. fatty-acid--CoA ligase (dodecanoate), lipid particle (EC 6.2.1.3), encoded by Naumovozyma_castellii@Seq_2003 or G0VC53_NAUCC.
- coenzyme A + ATP + myristate <=> diphosphate + AMP + myristoyl-CoA in the lipid particle. fatty-acid--CoA ligase (tetradecanoate), lipid particle (EC 6.2.1.3), encoded by Naumovozyma_castellii@Seq_2003 or G0VC53_NAUCC.
- coenzyme A + ATP + palmitate <=> diphosphate + AMP + palmitoyl-CoA in the lipid particle. fatty-acid--CoA ligase (hexadecanoate), lipid particle (EC 6.2.1.3), encoded by Naumovozyma_castellii@Seq_2003 or G0VC53_NAUCC.
- coenzyme A + ATP + palmitoleate <=> diphosphate + AMP + palmitoleoyl-CoA(4-) in the lipid particle. fatty-acid--CoA ligase (hexadecenoate), lipid particle (EC 6.2.1.3), encoded by Naumovozyma_castellii@Seq_2003 or G0VC53_NAUCC.
- coenzyme A + ATP + stearate <=> diphosphate + AMP + stearoyl-CoA in the lipid particle. fatty-acid--CoA ligase (octadecanoate), lipid particle (EC 6.2.1.3), encoded by Naumovozyma_castellii@Seq_2003 or G0VC53_NAUCC.
- coenzyme A + ATP + oleate <=> diphosphate + AMP + oleoyl-CoA in the lipid particle. fatty-acid--CoA ligase (octadecenoate), lipid particle (EC 6.2.1.3), encoded by Naumovozyma_castellii@Seq_2003 or G0VC53_NAUCC.
- ATP + coenzyme A + palmitoleate <=> AMP + diphosphate + palmitoleoyl-CoA(4-) in the peroxisome. fatty-acid--CoA ligase (hexadecenoate), peroxisome (EC 6.2.1.3), encoded by G0VFK7_NAUCC.
- ATP + coenzyme A + stearate <=> AMP + diphosphate + stearoyl-CoA in the peroxisome. fatty-acid--CoA ligase (octadecanoate), peroxisome (EC 6.2.1.3), encoded by G0VFK7_NAUCC.
- ATP + coenzyme A + oleate <=> AMP + diphosphate + oleoyl-CoA in the peroxisome. fatty-acid--CoA ligase (octadecenoate), peroxisome (EC 6.2.1.3), encoded by G0VFK7_NAUCC.
- ATP + coenzyme A + arachidate <=> AMP + diphosphate + icosanoyl-CoA in the cell envelope. fatty-acid--CoA ligase (arachidate), cell envelope (EC 6.2.1.3), encoded by Naumovozyma_castellii@Seq_2003 or G0VC53_NAUCC.
- ATP + coenzyme A + behenate <=> AMP + diphosphate + docosanoyl-CoA in the cell envelope. fatty-acid--CoA ligase (behenate), cell envelope (EC 6.2.1.3), encoded by Naumovozyma_castellii@Seq_2003 or G0VC53_NAUCC.
- ATP + coenzyme A + lignoceric acid <=> AMP + diphosphate + tetracosanoyl-CoA in the cell envelope. fatty-acid--CoA ligase (lignoceric acid), cell envelope (EC 6.2.1.3), encoded by Naumovozyma_castellii@Seq_2003 or G0VC53_NAUCC.
- ATP + coenzyme A + cerotic acid <=> AMP + diphosphate + hexacosanoyl-CoA in the cell envelope. fatty-acid--CoA ligase (cerotic acid), cell envelope (EC 6.2.1.3), encoded by Naumovozyma_castellii@Seq_2003 or G0VC53_NAUCC.

Genes: NCAS0D04380, G0V900_NAUCC, G0VFK7_NAUCC, G0VKV9_NAUCC, G0VHX9_NAUCC, G0VJC7_NAUCC, Naumovozyma_castellii@Seq_2003, G0VC53_NAUCC

Subsystem: Fatty acid biosynthesis